One subsystem of Gallimonas_merdigallinarum_corn_gapFilled_adapted (ParkinsonLab/Chicken_microbiome), a genome-scale metabolic model of Candidatus Gallimonas merdigallinarum: 11 reactions and 3 genes.

1. diphosphate:D-fructose-6-phosphate 1-phosphotransferase, EC 2.7.1.90
   PPi + D-fructose-6-phosphate → H+ + Phosphate + D-fructose-1,6-bisphosphate  (cytosol)
   Genes: k141_981_4457_5413 or k141_983_2263_1187

2. diphosphate:beta-D-fructose-6-phosphate 1-phosphotransferase, EC 2.7.1.90
   PPi + 6-O-phosphonato-beta-D-fructofuranose → H+ + Phosphate + 1,6-di-O-phosphonato-beta-D-fructofuranose  (cytosol)
   Genes: k141_981_4457_5413 or k141_983_2263_1187

3. D-Fructose 6-phosphate:D-glyceraldehyde-3-phosphate glycolaldehyde transferase, EC 2.2.1.1
   D-fructose-6-phosphate + Glyceraldehyde3-phosphate ⇌ D-Xylulose5-phosphate + D-Erythrose4-phosphate  (cytosol)
   Genes: k141_483_3481_1490

4. Sedoheptulose-7-phosphate:D-glyceraldehyde-3-phosphate glycolaldehyde transferase, EC 2.2.1.1
   Glyceraldehyde3-phosphate + Sedoheptulose7-phosphate ⇌ ribose-5-phosphate + D-Xylulose5-phosphate  (cytosol)
   Genes: k141_483_3481_1490

5. sedoheptulose-7-phosphate:D-glyceraldehyde-3-phosphate glycolaldehydetransferase, EC 2.2.1.1
   ribose-5-phosphate + Aminofructose 6-phosphate ⇌ Sedoheptulose7-phosphate + Iminoerythrose 4-phosphate  (cytosol)
   Genes: k141_483_3481_1490

6. D-Sedoheptulose-7-phosphate:thiamin diphosphate glycolaldehydetransferase, EC 2.2.1.1
   Sedoheptulose7-phosphate + TPP ⇌ ribose-5-phosphate + 2-(1,2-Dihydroxyethyl)-TPP  (cytosol)
   Genes: k141_483_3481_1490

7. D-xylulose-5-phosphate:thiamin diphosphate glycolaldehydetransferase, EC 2.2.1.1
   D-Xylulose5-phosphate + TPP ⇌ Glyceraldehyde3-phosphate + 2-(1,2-Dihydroxyethyl)-TPP  (cytosol)
   Genes: k141_483_3481_1490

8. Sedoheptulose-7-phosphate:D-glyceraldehyde-3-phosphate glycolaldehyde transferase, EC 2.2.1.1
   Glyceraldehyde3-phosphate + Sedoheptulose7-phosphate ⇌ D-Xylulose5-phosphate + alpha-D-Ribose 5-phosphate  (cytosol)
   Genes: k141_483_3481_1490

9. beta-D-Fructose 6-phosphate:D-glyceraldehyde-3-phosphate glycolaldehyde transferase, EC 2.2.1.1
   Glyceraldehyde3-phosphate + 6-O-phosphonato-beta-D-fructofuranose ⇌ D-Xylulose5-phosphate + D-Erythrose4-phosphate  (cytosol)
   Genes: k141_483_3481_1490

10. sedoheptulose-7-phosphate:D-glyceraldehyde-3-phosphate glycolaldehydetransferase, EC 2.2.1.1
   Aminofructose 6-phosphate + alpha-D-Ribose 5-phosphate ⇌ Sedoheptulose7-phosphate + Iminoerythrose 4-phosphate  (cytosol)
   Genes: k141_483_3481_1490

11. D-Sedoheptulose-7-phosphate:thiamin diphosphate glycolaldehydetransferase, EC 2.2.1.1
   Sedoheptulose7-phosphate + TPP ⇌ 2-(1,2-Dihydroxyethyl)-TPP + alpha-D-Ribose 5-phosphate  (cytosol)
   Genes: k141_483_3481_1490

Subsystem: pentose phosphate pathway (non-oxidative branch) II